One subsystem of EMBL GEMs Nocardiopsis alba ATCC BAA 2165, a genome-scale metabolic model of Nocardiopsis alba ATCC BAA 2165: 3 reactions and 8 genes.
The model file names no subsystems; reactions are grouped by the subsystem or pathway that their identifiers have in BiGG, VMH, KEGG or MetaCyc, so a group may be only a fragment of its pathway.

1. Glycolate oxidase, EC 1.1.3.15
   Glycolate + O2 → Glyoxylate + Hydrogen peroxide  (cytosol)
   Genes: WP_014911319.1 or WP_041562000.1 or (WP_014909222.1 and WP_014912422.1 and WP_020379947.1)

2. Glyoxylate oxidase
   Glyoxylate + H2O + NAD+ → 2 H+ + NADH + Oxalate  (cytosol)
   Genes: WP_014908171.1 or WP_014909045.1

3. Glycine oxidase, EC 1.4.3.19, 1.4.3.3
   Glycine + H2O + O2 → Glyoxylate + Hydrogen peroxide + Ammonium  (cytosol)
   Genes: WP_041561989.1

Subsystem: Glyoxylate and dicarboxylate metabolism